# Glycerolipid metabolism - Nitrincola iocasae
KEGG pathway nik00561
Organism: Nitrincola iocasae (Prokaryotes > Bacteria > other Gammaproteobacteria > Nitrincola)
The steps and any description are KEGG's general ones. This genome's genes are matched to them by orthology.
Class: Metabolism > Lipid metabolism

[Reactions]
sn-Glycerol 3-phosphate => 1-Acyl-sn-glycerol 3-phosphate. sn-Glycerol 3-phosphate + Acyl-CoA <=> 1-Acyl-sn-glycerol 3-phosphate + CoA (R00851, EC 2.3.1.15). Catalysed by glycerol-3-phosphate O-acyltransferase: F5I99_03255.
1-Acyl-sn-glycerol 3-phosphate => Phosphatidate. Phosphatidate + CoA <=> 1-Acyl-sn-glycerol 3-phosphate + Acyl-CoA (R02241, EC 2.3.1.51). Catalysed by 1-acyl-sn-glycerol-3-phosphate acyltransferase: F5I99_01760.
Glycerol => sn-Glycerol 3-phosphate. ATP + Glycerol <=> ADP + sn-Glycerol 3-phosphate (R00847, EC 2.7.1.30). Catalysed by glycerol kinase: glpK (F5I99_14300).
Acyl phosphate + sn-Glycerol 3-phosphate => 1-Acyl-sn-glycerol 3-phosphate. Acyl phosphate + sn-Glycerol 3-phosphate <=> 1-Acyl-sn-glycerol 3-phosphate + Orthophosphate (R12241, EC 2.3.1.275). Catalysed by acyl phosphate:glycerol-3-phosphate acyltransferase: plsY (F5I99_04420).
1,2-Diacyl-sn-glycerol => Phosphatidate. ATP + 1,2-Diacyl-sn-glycerol <=> ADP + Phosphatidate (R02240, EC 2.7.1.107). Catalysed by diacylglycerol kinase (ATP): F5I99_07175, F5I99_16250.
1,2-Diacyl-sn-glycerol => 1,2-Diacyl-3-alpha-D-glucosyl-sn-glycerol. UDP-glucose + 1,2-Diacyl-sn-glycerol <=> UDP + 1,2-Diacyl-3-alpha-D-glucosyl-sn-glycerol (R10850, EC 2.4.1.337). Catalysed by 1,2-diacylglycerol 3-alpha-glucosyltransferase: F5I99_14970.
D-Glycerate => 3-Phospho-D-glycerate. ATP + D-Glycerate <=> ADP + 3-Phospho-D-glycerate (R01514, EC 2.7.1.31). Catalysed by D-glycerate 3-kinase: F5I99_14755.
Acyl-[acyl-carrier protein] => Acyl phosphate. Acyl-[acyl-carrier protein] + Orthophosphate <=> Acyl phosphate + Acyl-carrier protein (R12240, EC 2.3.1.274). Catalysed by phosphate acyltransferase: plsX (F5I99_08685).
